Histidine metabolism in Ruthenibacterium lactatiformans 585 1
Subsystem of AGORA2 Ruthenibacterium lactatiformans 585 1, a genome-scale metabolic model of Ruthenibacterium lactatiformans 585 1, version 2.01. It holds 11 reactions and 11 genes.

1. ATP phosphoribosyltransferase (ATPPRT), EC 2.4.2.17
   ATP + 5-Phospho-alpha-D-ribose 1-diphosphate -> Diphosphate + 1-(5-Phosphoribosyl)-ATP  (cytosol)
   Genes: hisG [TQ39_RS06145] or (unknown gene and TQ39_RS06150)

2. phosphoribosyl-ATP pyrophosphatase (PRATPP), EC 3.6.1.31
   H2O + 1-(5-Phosphoribosyl)-ATP -> H+ + Diphosphate + 1-(5-Phosphoribosyl)-AMP  (cytosol)
   Genes: hisIE [TQ39_RS06105] and hisIE [TQ39_RS06105]

3. phosphoribosyl-AMP cyclohydrolase (PRAMPC), EC 3.5.4.19
   H2O + 1-(5-Phosphoribosyl)-AMP -> 1-(5-Phosphoribosyl)-5-[(5-phosphoribosylamino)methylideneamino]imidazole-4-carboxamide  (cytosol)
   Genes: hisIE [TQ39_RS06105] and hisIE [TQ39_RS06105]

4. 1-(5-phosphoribosyl)-5-[(5-phosphoribosylamino)methylideneamino)imidazole-4-carboxamide isomerase (PRMICI), EC 5.3.1.16
   1-(5-Phosphoribosyl)-5-[(5-phosphoribosylamino)methylideneamino]imidazole-4-carboxamide <-> 5-[(5-phospho-1-deoxyribulos-1-ylamino)methylideneamino]-1-(5-phosphoribosyl)imidazole-4-carboxamide  (cytosol)
   Genes: hisA [TQ39_RS06115]

5. Imidazole-glycerol-3-phosphate synthase (IG3PS), EC 2.4.2.-
   L-glutamine + 5-[(5-phospho-1-deoxyribulos-1-ylamino)methylideneamino]-1-(5-phosphoribosyl)imidazole-4-carboxamide -> 5-Amino-1-(5-Phospho-D-ribosyl)imidazole-4-carboxamide + D-erythro-1-(Imidazol-4-yl)glycerol 3-phosphate + L-glutamate + H+  (cytosol)
   Genes: (hisF [TQ39_RS14650] or hisF [TQ39_RS06110]) and (hisH [TQ39_RS06120] or hisH [TQ39_RS14645])

6. imidazoleglycerol-phosphate dehydratase (IGPDH), EC 4.2.1.19
   D-erythro-1-(Imidazol-4-yl)glycerol 3-phosphate -> H2O + 3-(Imidazol-4-yl)-2-oxopropyl phosphate  (cytosol)
   Genes: hisB [TQ39_RS06125]

7. Histidinol-phosphate aminotransferase (EC 2.6.1.9) (HSTPTr)
   2-Oxoglutarate + L-Histidinol phosphate <-> L-glutamate + 3-(Imidazol-4-yl)-2-oxopropyl phosphate  (cytosol)
   Genes: unknown gene and hisC [TQ39_RS06130]

8. histidinol-phosphatase (HISTP), EC 3.1.3.15
   H2O + L-Histidinol phosphate -> L-Histidinol + phosphate  (cytosol)
   Genes: TQ39_RS06100

9. L-histidinol:NAD+ oxidoreductase (HISTDOX)
   L-Histidinol + NAD+ <-> H+ + L-Histidinal + NADH  (cytosol)
   Genes: hisD [TQ39_RS06140]

10. L-histidinal:NAD+ oxidoreductase (HISTLOX)
   H2O + L-Histidinal + NAD+ -> 2 H+ + L-histidine + NADH  (cytosol)
   Genes: hisD [TQ39_RS06140]

11. Imidazole Acetaldeyde Dehydrogenase (IMACTD), EC 1.2.1.3
   H2O + imidazole-4-acetaldehyde + NAD+ -> 2 H+ + imidazol-4-ylacetate + NADH  (cytosol)
   Genes: TQ39_RS02475